Organism: Halomonas heilongjiangensis. Proteins placed by automatic annotation (unreviewed entries).

Sub-pathway: glycolate from 2-phosphoglycolate
Step 1 of 1: phosphoglycolate phosphatase (EC 3.1.3.18). Genes: C1H66_02205 (A0A2N7TTS3)
  2-phosphoglycolate + H2O = glycolate + phosphate [RHEA:14369]

Pathway: glycolate biosynthesis (organic acid metabolism) in Halomonas heilongjiangensis.
